L-cysteine biosynthesis in Serratia oryzae

Class: Amino-acid biosynthesis. Proteins placed by automatic annotation (unreviewed entries).

Sub-pathway: L-cysteine from L-serine
Step 1 of 2: serine O-acetyltransferase (EC 2.3.1.30). Genes: BMI79_19735 (A0A1S8CFF0)
  L-serine + acetyl-CoA = O-acetyl-L-serine + CoA [RHEA:24560]
Step 2 of 2: cysteine synthase (EC 2.5.1.47). Genes: BMI79_14420 (A0A1S8CIF0), BMI79_14355 (A0A1S8CJZ3)
  O-acetyl-L-serine + hydrogen sulfide = L-cysteine + acetate [RHEA:14829]
